Pathway: Ubiquinone and other terpenoid-quinone biosynthesis - Oryzias latipes (Japanese medaka)
KEGG pathway ola00130
Organism: Oryzias latipes (Japanese medaka) (Eukaryotes > Animals > Fishes > other Teleostei)
The steps and any description are KEGG's general ones. This genome's genes are matched to them by orthology.
Class: Metabolism > Metabolism of cofactors and vitamins

Ubiquinone (UQ), also called coenzyme Q, and plastoquinone (PQ) are electron carriers in oxidative phosphorylation and photosynthesis, respectively. The quinoid nucleus of ubiquinone is derived from the shikimate pathway; 4-hydroxybenzoate is directly formed from chorismate in bacteria, while it can be formed from either chorismate or tyrosine in yeast. The following biosynthesis of terpenoid moiety involves reactions of prenylation, decarboxylation, and three hydroxylations alternating with three methylations. The order of these reactions are somewhat different between bacteria and yeast. Phylloquinone (vitamin K1), menaquinone (vitamin K2), and tocopherol (vitamin E) are fat-soluble vitamins. Phylloquinone is a compound present in all photosynthetic plants serving as a cofactor for photosystem I-mediated electron transport. Menaquinone is an obligatory component of the electron-transfer pathway in bacteria.

Ubiquinone biosynthesis, eukaryotes, 4-hydroxybenzoate + polyprenyl-PP => ubiquinone (module M00128, complete in this genome):
1) 4-Hydroxybenzoate + all-trans-Polyprenyl diphosphate => 4-Hydroxy-3-polyprenylbenzoate. all-trans-Polyprenyl diphosphate + 4-Hydroxybenzoate <=> 4-Hydroxy-3-polyprenylbenzoate + Diphosphate (R05000, EC 2.5.1.39). Catalysed by 4-hydroxybenzoate polyprenyltransferase: coq2 (101160984).
2) 4-Hydroxy-3-polyprenylbenzoate => 3,4-Dihydroxy-5-polyprenylbenzoate. 4-Hydroxy-3-polyprenylbenzoate + 2 Reduced [2Fe-2S] ferredoxin + Oxygen + 2 H+ <=> 3,4-Dihydroxy-5-polyprenylbenzoate + 2 Oxidized [2Fe-2S] ferredoxin + H2O (R08770, EC 1.14.15.45). Catalysed by 4-hydroxy-3-polyprenylbenzoate 5-hydroxylase / 2-methoxy-6-polyprenylphenol 4-hydroxylase: coq6 (101164858).
3) 3,4-Dihydroxy-5-polyprenylbenzoate => 3-Methoxy-4-hydroxy-5-polyprenylbenzoate. 3,4-Dihydroxy-5-polyprenylbenzoate + S-Adenosyl-L-methionine <=> 3-Methoxy-4-hydroxy-5-polyprenylbenzoate + S-Adenosyl-L-homocysteine (R08771, EC 2.1.1.114). Catalysed by polyprenyldihydroxybenzoate methyltransferase / 3-demethylubiquinol 3-O-methyltransferase: coq3 (101159463).
4) 3-Methoxy-4-hydroxy-5-polyprenylbenzoate => 2-Polyprenyl-6-methoxyphenol. 3-Methoxy-4-hydroxy-5-polyprenylbenzoate <=> 2-Polyprenyl-6-methoxyphenol + CO2 (R08772, EC 4.1.1.130). Catalysed by 4-hydroxy-3-methoxy-5-polyprenylbenzoate decarboxylase: coq4 (101160010).
5) 2-Polyprenyl-6-methoxyphenol => 2-Methoxy-6-all-trans-polyprenyl-1,4-benzoquinol. 2-Polyprenyl-6-methoxyphenol + 2 Reduced [2Fe-2S] ferredoxin + Oxygen + 2 H+ <=> 2-Methoxy-6-all-trans-polyprenyl-1,4-benzoquinol + 2 Oxidized [2Fe-2S] ferredoxin + H2O (R13426, EC 1.14.15.46). Catalysed by 4-hydroxy-3-polyprenylbenzoate 5-hydroxylase / 2-methoxy-6-polyprenylphenol 4-hydroxylase: coq6.
6) 2-Methoxy-6-all-trans-polyprenyl-1,4-benzoquinol => 5-Methoxy-2-methyl-3-(all-trans-polyprenyl)benzene-1,4-diol. S-Adenosyl-L-methionine + 2-Methoxy-6-all-trans-polyprenyl-1,4-benzoquinol <=> S-Adenosyl-L-homocysteine + 5-Methoxy-2-methyl-3-(all-trans-polyprenyl)benzene-1,4-diol (R09737, EC 2.1.1.201). Catalysed by 2-methoxy-6-polyprenyl-1,4-benzoquinol methylase: coq5 (101166721).
7) 5-Methoxy-2-methyl-3-(all-trans-polyprenyl)benzene-1,4-diol <=> 2-Polyprenyl-3-methyl-6-methoxy-1,4-benzoquinone. Reaction R13456. No gene is listed for this step.
8) 2-Polyprenyl-3-methyl-6-methoxy-1,4-benzoquinone => 2-Polyprenyl-3-methyl-5-hydroxy-6-methoxy-1,4-benzoquinone. 2-Polyprenyl-3-methyl-6-methoxy-1,4-benzoquinone + NADH + Oxygen <=> 2-Polyprenyl-3-methyl-5-hydroxy-6-methoxy-1,4-benzoquinone + NAD+ + H2O (R13408, EC 1.14.13.253). Catalysed by 3-demethoxyubiquinone 3-hydroxylase (NADH): coq7 (101164460).
9) 2-Polyprenyl-3-methyl-5-hydroxy-6-methoxy-1,4-benzoquinone <=> Ubiquinone. 2-Polyprenyl-3-methyl-5-hydroxy-6-methoxy-1,4-benzoquinone + S-Adenosyl-L-methionine <=> Ubiquinone + S-Adenosyl-L-homocysteine (R08781, EC 2.1.1.64). Catalysed by polyprenyldihydroxybenzoate methyltransferase / 3-demethylubiquinol 3-O-methyltransferase: coq3.

Further reactions:
  5-Methoxy-2-methyl-3-(all-trans-polyprenyl)benzene-1,4-diol => 3-Demethylubiquinol. 5-Methoxy-2-methyl-3-(all-trans-polyprenyl)benzene-1,4-diol + Reduced acceptor + Oxygen <=> 3-Demethylubiquinol + Acceptor + H2O (R12067, EC 1.14.99.60). Catalysed by 3-demethoxyubiquinol 3-hydroxylase: coq7.
  Phylloquinol => Vitamin K1 epoxide. Gla protein + Vitamin K1 epoxide + H2O <=> Gla protein precursor + Phylloquinol + CO2 + Oxygen (R05144, EC 4.1.1.90). Catalysed by vitamin K-dependent gamma-carboxylase: ggcx (101172424).
  Vitamin K1 epoxide => Phylloquinone. Phylloquinone + Oxidized dithiothreitol + H2O <=> Vitamin K1 epoxide + Dithiothreitol (R03511, EC 1.17.4.4). Catalysed by vitamin-K-epoxide reductase (warfarin-sensitive): vkorc1 (101175272), vkorc1l1 (101166326).
  Phylloquinone => Phylloquinol. Phylloquinone + NADH + H+ <=> Phylloquinol + NAD+ (R03816, EC 1.6.5.2). Catalysed by NAD(P)H dehydrogenase (quinone): nqo1 (100049469), 101170381, 111946266, 101170885.
  Links 2-Polyprenyl-3-methyl-6-methoxy-1,4-benzoquinone and 2-Polyprenyl-3-methyl-5-hydroxy-6-methoxy-1,4-benzoquinone. 2-Polyprenyl-3-methyl-6-methoxy-1,4-benzoquinone + Reduced acceptor + Oxygen <=> 2-Polyprenyl-3-methyl-5-hydroxy-6-methoxy-1,4-benzoquinone + Acceptor + H2O (R08775, EC 1.14.13.-). Catalysed by 3-demethoxyubiquinol 3-hydroxylase: coq7.
  Menaquinol => 2,3-Epoxymenaquinone. 2,3-Epoxymenaquinone + Gla protein + H2O <=> Menaquinol + Gla protein precursor + CO2 + Oxygen (R09991, EC 4.1.1.90). Catalysed by vitamin K-dependent gamma-carboxylase: ggcx.
  2,3-Epoxymenaquinone => Menaquinone. 2,3-Epoxymenaquinone + Dithiothreitol <=> Menaquinone + Oxidized dithiothreitol + H2O (R09992, EC 1.17.4.4). Catalysed by vitamin-K-epoxide reductase (warfarin-sensitive): vkorc1, vkorc1l1.
  Menaquinone => Menaquinol. Menaquinone + H+ + NADH <=> Menaquinol + NAD+ (R02964, EC 1.6.5.2). Catalysed by NAD(P)H dehydrogenase (quinone): nqo1, 101170381, 111946266, 101170885.
  L-Tyrosine => 3-(4-Hydroxyphenyl)pyruvate. L-Tyrosine + 2-Oxoglutarate <=> 3-(4-Hydroxyphenyl)pyruvate + L-Glutamate (R00734, EC 2.6.1.5). Catalysed by tyrosine aminotransferase: tat (101171329).
  3-(4-Hydroxyphenyl)pyruvate => Homogentisate. 3-(4-Hydroxyphenyl)pyruvate + Oxygen <=> Homogentisate + CO2 (R02521, EC 1.13.11.27). Catalysed by 4-hydroxyphenylpyruvate dioxygenase: 101157460, hpda (101165831).
  2-Hexaprenyl-3-methyl-5-hydroxy-6-methoxy-1,4-benzoquinone => Ubiquinone. 2-Hexaprenyl-3-methyl-5-hydroxy-6-methoxy-1,4-benzoquinone + S-Adenosyl-L-methionine <=> Ubiquinone-6 + S-Adenosyl-L-homocysteine (R02175, EC 2.1.1.64). Catalysed by polyprenyldihydroxybenzoate methyltransferase / 3-demethylubiquinol 3-O-methyltransferase: coq3.
  S-Adenosyl-L-methionine + 3-Demethylubiquinone-9 <=> S-Adenosyl-L-homocysteine + Ubiquinone-9 (R07235, EC 2.1.1.64). Catalysed by polyprenyldihydroxybenzoate methyltransferase / 3-demethylubiquinol 3-O-methyltransferase: coq3.
  2-Polyprenyl-6-methoxyphenol + Oxygen <=> 2-Polyprenyl-6-methoxy-1,4-benzoquinone + H2O (R08773, EC 1.14.13.-). Catalysed by 4-hydroxy-3-polyprenylbenzoate 5-hydroxylase / 2-methoxy-6-polyprenylphenol 4-hydroxylase: coq6.
  2-Polyprenyl-6-methoxy-1,4-benzoquinone + S-Adenosyl-L-methionine <=> 2-Polyprenyl-3-methyl-6-methoxy-1,4-benzoquinone + S-Adenosyl-L-homocysteine (R08774). Catalysed by 2-methoxy-6-polyprenyl-1,4-benzoquinol methylase: coq5.

Compounds on the reference map, across all species:
L-Tyrosine; 4-Hydroxybenzoate; p-Coumaroyl-CoA; Chorismate; Geranyl diphosphate; Geranylgeranyl diphosphate; Ubiquinol; trans-Cinnamate; Homogentisate; 4-Coumarate; Menaquinone; Isochorismate; 3-(4-Hydroxyphenyl)pyruvate; Phylloquinone; alpha-Tocopherol; gamma-Tocopherol; 2-Succinylbenzoate; 4-Hydroxybenzoyl-CoA; 2-Succinylbenzoyl-CoA; Phylloquinol; 1,4-Dihydroxy-2-naphthoate; (R)-3-(4-Hydroxyphenyl)lactate; 4-(beta-D-Glucosyloxy)benzoate; all-trans-Nonaprenyl diphosphate; Phytyl diphosphate; 2-Polyprenylphenol; (1R,6R)-6-Hydroxy-2-succinylcyclohexa-2,4-diene-1-carboxylate; Menaquinol; all-trans-Polyprenyl diphosphate; 4-Hydroxy-3-polyprenylbenzoate; Vitamin K1 epoxide; Spirodilactone; Geranylhydroquinone; 2-Phytyl-1,4-naphthoquinone; delta-Tocopherol; beta-Tocopherol; alpha-Tocotrienol; beta-Tocotrienol; gamma-Tocotrienol; delta-Tocotrienol; 1,4-Dihydroxy-2-naphthoyl-CoA; 2-Methyl-6-phytylquinol; 2,3-Dimethyl-5-phytylquinol; 2-Succinyl-5-enolpyruvyl-6-hydroxy-3-cyclohexene-1-carboxylate; Plastoquinol-9; Futalosine; Dehypoxanthine futalosine; Cyclic dehypoxanthine futalosine; 1,4-Dihydroxy-6-naphthoate; Shikonin; 2-Polyprenyl-6-hydroxyphenol; 2-Polyprenyl-6-methoxyphenol; 3,4-Dihydroxy-5-polyprenylbenzoate; 3-Methoxy-4-hydroxy-5-polyprenylbenzoate; 2-Methyl-6-solanyl-1,4-benzoquinol; Geranyl-hydroxybenzoate; 3''-Hydroxy-geranylhydroquinone; Deoxyshikonin; Dihydroechinofuran; Dihydroshikonofuran; Demethylmenaquinol; 2-Methoxy-6-all-trans-polyprenyl-1,4-benzoquinol; 5-Methoxy-2-methyl-3-(all-trans-polyprenyl)benzene-1,4-diol; 2,3-Epoxymenaquinone; 6-Geranylgeranyl-2-methylbenzene-1,4-diol; 6-Geranylgeranyl-2,3-dimethylbenzene-1,4-diol; 3-[(1-Carboxyvinyl)oxy]benzoate; 6-Amino-6-deoxyfutalosine; Demethylphylloquinol; 3-Demethylubiquinol; 2-Carboxy-1,4-naphthoquinone

Modules complete in this genome:
  Ubiquinone biosynthesis, eukaryotes, 4-hydroxybenzoate + polyprenyl-PP => ubiquinone (M00128)

Related pathways:
  Oxidative phosphorylation; Phenylalanine, tyrosine and tryptophan biosynthesis; Terpenoid backbone biosynthesis
